# Protein homeostasis > proteolysis

Organism: Zoysia japonica ssp. nagirizaki
Source: MapMan bin assignment (PLAZA 5.0)

Protein homeostasis > proteolysis > cysteine-type peptidase activities (39):
- Zjn_sc00156.1.g00370.1.am.mkhc
- Zjn_sc00003.1.g09210.1.es.mkhc
- Zjn_sc00013.1.g00540.1.am.mk
- Zjn_sc00014.1.g04520.1.am.mk
- Zjn_sc00045.1.g02700.1.am.mk
- Zjn_sc00004.1.g11910.1.sm.mkhc
- Zjn_sc00004.1.g01910.1.am.mk
- Zjn_sc00044.1.g03280.1.es.mkhc
- Zjn_sc00102.1.g01290.1.sm.mkhc
- Zjn_sc00001.1.g10010.1.am.mk
- Zjn_sc00018.1.g04430.1.am.mkhc
- Zjn_sc00089.1.g00880.1.am.mk
- Zjn_sc00020.1.g03600.1.sm.mkhc
- Zjn_sc00089.1.g00850.1.am.mk
- Zjn_sc00023.1.g06120.1.sm.mkhc
- Zjn_sc00104.1.g00420.1.sm.mkhc
- Zjn_sc00056.1.g04140.1.am.mkhc
- Zjn_sc00053.1.g00630.1.sm.mkhc
- Zjn_sc00021.1.g01100.1.sm.mkhc
- Zjn_sc00056.1.g03500.1.sm.mkhc
- Zjn_sc00002.1.g00580.1.am.mkhc
- Zjn_sc00010.1.g02800.1.sm.mk
- Zjn_sc00089.1.g00870.1.sm.mk
- Zjn_sc00260.1.g00030.1.am.mk
- Zjn_sc00022.1.g07340.1.am.mkhc
- Zjn_sc00008.1.g08990.1.sm.mk
- Zjn_sc00007.1.g01150.1.sm.mkhc
- Zjn_sc00066.1.g01060.1.sm.mkhc
- Zjn_sc00022.1.g06720.1.sm.mkhc
- Zjn_sc00052.1.g01410.1.sm.mk
- Zjn_sc00052.1.g01450.1.sm.mk
- Zjn_sc00012.1.g00170.1.sm.mk
- Zjn_sc00017.1.g05560.1.am.mkhc
- Zjn_sc00006.1.g06850.1.sm.mkhc
- Zjn_sc00013.1.g04560.1.sm.mk
- Zjn_sc00049.1.g02000.1.am.mk
- Zjn_sc00004.1.g13010.1.am.mkhc
- Zjn_sc00110.1.g00310.1.am.mk
- Zjn_sc00039.1.g02770.1.am.mk

Protein homeostasis > proteolysis > serine-type peptidase activities (119):
Zjn_sc00012.1.g00640.1.sm.mk, Zjn_sc00048.1.g00610.1.sm.mkhc, Zjn_sc00044.1.g03750.1.am.mkhc, Zjn_sc00122.1.g00530.1.sm.mkhc, Zjn_sc00059.1.g02030.1.sm.mkhc, Zjn_sc00009.1.g11090.1.sm.mkhc, Zjn_sc00057.1.g01970.1.sm.mkhc, Zjn_sc00050.1.g00980.1.sm.mkhc, Zjn_sc00001.1.g01940.1.sm.mk, Zjn_sc00186.1.g00190.1.am.mk, Zjn_sc00022.1.g01600.1.am.mkhc, Zjn_sc00027.1.g01340.1.sm.mk, Zjn_sc00034.1.g04860.1.sm.mkhc, Zjn_sc00091.1.g01370.1.am.mk, Zjn_sc00009.1.g10930.1.am.mkhc, Zjn_sc00059.1.g01910.1.sm.mkhc, Zjn_sc00017.1.g02890.1.sm.mkhc, Zjn_sc00007.1.g11490.1.am.mk, Zjn_sc00122.1.g01120.1.am.mkhc, Zjn_sc00002.1.g08320.1.am.mkhc, Zjn_sc00039.1.g05380.1.am.mk, Zjn_sc00062.1.g00700.1.sm.mkhc, Zjn_sc00006.1.g06770.1.sm.mkhc, Zjn_sc00092.1.g00080.1.sm.mkhc, Zjn_sc00005.1.g01330.1.sm.mk,
Zjn_sc00012.1.g03700.1.sm.mkhc, Zjn_sc00026.1.g02060.1.am.mk, Zjn_sc00133.1.g00580.1.sm.mk, Zjn_sc00001.1.g00300.1.sm.mkhc, Zjn_sc00080.1.g01520.1.sm.mkhc, Zjn_sc00078.1.g03240.1.sm.mk, Zjn_sc00007.1.g11500.1.am.mk, Zjn_sc00058.1.g00900.1.sm.mk, Zjn_sc00002.1.g11940.1.am.mk, Zjn_sc00058.1.g03700.1.sm.mkhc, Zjn_sc00059.1.g02070.1.sm.mk, Zjn_sc00005.1.g01340.1.sm.mk, Zjn_sc00067.1.g01140.1.sm.mk, Zjn_sc00034.1.g04490.1.am.mk, Zjn_sc00009.1.g05820.1.am.mk, Zjn_sc00001.1.g08920.1.am.mk, Zjn_sc00012.1.g01170.1.sm.mkhc, Zjn_sc00153.1.g00080.1.sm.mk, Zjn_sc00039.1.g00900.1.sm.mk, Zjn_sc00105.1.g01010.1.sm.mkhc, Zjn_sc00101.1.g00310.1.sm.mkhc, Zjn_sc00010.1.g00590.1.sm.mkhc, Zjn_sc00059.1.g02050.1.sm.mkhc, Zjn_sc00008.1.g08050.1.am.mk, Zjn_sc00050.1.g01660.1.am.mkhc,
Zjn_sc00044.1.g03820.1.am.mk, Zjn_sc00007.1.g05130.1.sm.mkhc, Zjn_sc00186.1.g00210.1.am.mk, Zjn_sc00151.1.g00320.1.sm.mkhc, Zjn_sc00001.1.g01930.1.sm.mk, Zjn_sc00006.1.g04800.1.am.mk, Zjn_sc00040.1.g02800.1.sm.mkhc, Zjn_sc00001.1.g01950.1.sm.mkhc, Zjn_sc00016.1.g01310.1.sm.mk, Zjn_sc00027.1.g03660.1.am.mkhc, Zjn_sc00039.1.g00910.1.sm.mk, Zjn_sc00096.1.g00220.1.sm.mkhc, Zjn_sc00069.1.g00370.1.sm.mkhc, Zjn_sc00027.1.g05800.1.sm.mkhc, Zjn_sc00018.1.g03270.1.am.mk, Zjn_sc00004.1.g04920.1.am.mk, Zjn_sc00090.1.g00320.1.sm.mkhc, Zjn_sc00047.1.g04070.1.sm.mkhc, Zjn_sc00049.1.g02370.1.am.mkhc, Zjn_sc00066.1.g02110.1.am.mk, Zjn_sc00022.1.g07970.1.am.mk, Zjn_sc00012.1.g00320.1.am.mkhc, Zjn_sc00011.1.g03030.1.sm.mkhc, Zjn_sc00078.1.g02490.1.sm.mkhc, Zjn_sc00011.1.g04820.1.sm.mkhc,
Zjn_sc00024.1.g00110.1.am.mkhc, Zjn_sc00125.1.g00160.1.am.mk, Zjn_sc00060.1.g01890.1.sm.mkhc, Zjn_sc00002.1.g16890.1.sm.mkhc, Zjn_sc00109.1.g00780.1.sm.mkhc, Zjn_sc00049.1.g01300.1.am.mkhc, Zjn_sc00044.1.g05260.1.sm.mkhc, Zjn_sc00155.1.g00530.1.sm.mkhc, Zjn_sc00007.1.g02110.1.am.mk, Zjn_sc00007.1.g11520.1.am.mk, Zjn_sc00026.1.g02610.1.sm.mkhc, Zjn_sc00016.1.g01300.1.sm.mk, Zjn_sc00014.1.g03030.1.am.mk, Zjn_sc00012.1.g04310.1.sm.mk, Zjn_sc00090.1.g00330.1.am.mk, Zjn_sc00003.1.g14730.1.sm.mkhc, Zjn_sc00028.1.g00340.1.am.mkhc, Zjn_sc01451.1.g00010.1.am.mkhc, Zjn_sc00047.1.g03440.1.sm.mkhc, Zjn_sc00047.1.g03450.1.sm.mkhc, Zjn_sc00078.1.g03230.1.sm.mk, Zjn_sc00020.1.g03750.1.sm.mk, Zjn_sc00007.1.g06100.1.sm.mkhc, Zjn_sc00143.1.g00260.1.sm.mkhc, Zjn_sc00018.1.g03280.1.am.mk,
Zjn_sc00059.1.g02060.1.sm.mkhc, Zjn_sc00016.1.g01290.1.sm.mk, Zjn_sc00040.1.g00980.1.sm.mkhc, Zjn_sc00022.1.g06330.1.am.mkhc, Zjn_sc00006.1.g06590.1.am.mkhc, Zjn_sc00023.1.g00480.1.am.mkhc, Zjn_sc00015.1.g01530.1.am.mkhc, Zjn_sc00020.1.g00630.1.sm.mkhc, Zjn_sc00026.1.g02710.1.sm.mkhc, Zjn_sc00014.1.g03010.1.am.mk, Zjn_sc00043.1.g02570.1.sm.mkhc, Zjn_sc00028.1.g00330.1.am.mkhc, Zjn_sc00060.1.g01870.1.sm.mkhc, Zjn_sc00022.1.g07950.1.sm.mk, Zjn_sc00002.1.g04000.1.sm.mkhc, Zjn_sc00009.1.g04160.1.sm.mkhc, Zjn_sc00001.1.g10900.1.sm.mkhc, Zjn_sc00010.1.g01520.1.sm.mkhc, Zjn_sc00018.1.g03260.1.am.mk

Protein homeostasis > proteolysis > aspartic-type peptidase activities (5):
Zjn_sc00006.1.g07560.1.sm.mk, Zjn_sc00007.1.g01440.1.am.mk, Zjn_sc00034.1.g01670.1.am.mk, Zjn_sc00058.1.g01450.1.sm.mk, Zjn_sc00164.1.g00030.1.am.mk

Protein homeostasis > proteolysis > threonine-type peptidase activities (4):
- Zjn_sc00011.1.g04480.1.sm.mk
- Zjn_sc00011.1.g04490.1.am.mk
- Zjn_sc00058.1.g01005.1.br
- Zjn_sc00058.1.g01020.1.sm.mk

Protein homeostasis > proteolysis > metallopeptidase activities (59):
Zjn_sc00011.1.g02850.1.sm.mkhc Zjn_sc00008.1.g10540.1.sm.mkhc Zjn_sc00004.1.g04760.1.am.mkhc Zjn_sc00151.1.g00120.1.sm.mkhc Zjn_sc00152.1.g00600.1.sm.mkhc Zjn_sc00014.1.g08520.1.sm.mkhc Zjn_sc00066.1.g02090.1.sm.mkhc Zjn_sc00078.1.g02220.1.sm.mkhc Zjn_sc00210.1.g00070.1.am.mkhc Zjn_sc00049.1.g04500.1.sm.mk Zjn_sc00013.1.g03320.1.sm.mkhc Zjn_sc00007.1.g10710.1.sm.mkhc Zjn_sc00030.1.g00190.1.am.mkhc Zjn_sc00021.1.g01650.1.sm.mkhc Zjn_sc00039.1.g05090.1.sm.mkhc Zjn_sc00025.1.g04130.1.sm.mkhc Zjn_sc00036.1.g04000.1.sm.mkhc Zjn_sc00007.1.g05640.1.am.mk Zjn_sc00068.1.g03490.1.sm.mkhc Zjn_sc00007.1.g05260.1.sm.mk Zjn_sc00194.1.g00450.1.am.mk Zjn_sc00029.1.g03730.1.sm.mkhc Zjn_sc00008.1.g02960.1.sm.mkhc Zjn_sc00047.1.g02970.1.am.mkhc Zjn_sc00037.1.g03170.1.sm.mk
Zjn_sc00009.1.g00410.1.sm.mkhc Zjn_sc00001.1.g08870.1.sm.mkhc Zjn_sc00014.1.g03070.1.sm.mkhc Zjn_sc00006.1.g01460.1.am.mk Zjn_sc00029.1.g05350.1.sm.mkhc Zjn_sc00007.1.g02100.1.sm.mkhc Zjn_sc00056.1.g02540.1.am.mkhc Zjn_sc00149.1.g00060.1.sm.mkhc Zjn_sc00021.1.g01140.1.sm.mkhc Zjn_sc00022.1.g01770.1.am.mk Zjn_sc00029.1.g03740.1.sm.mk Zjn_sc00142.1.g00580.1.sm.mk Zjn_sc00102.1.g00080.1.sm.mk Zjn_sc00017.1.g02210.1.sm.mk Zjn_sc00014.1.g09490.1.sm.mk Zjn_sc00104.1.g00470.1.sm.mkhc Zjn_sc00068.1.g00660.1.sm.mkhc Zjn_sc00013.1.g06680.1.am.mk Zjn_sc00008.1.g00370.1.sm.mkhc Zjn_sc00009.1.g10050.1.sm.mkhc Zjn_sc00066.1.g00180.1.am.mkhc Zjn_sc00143.1.g00560.1.sm.mk Zjn_sc00015.1.g00260.1.sm.mkhc Zjn_sc00015.1.g07070.1.sm.mkhc Zjn_sc00883.1.g00010.1.am.mk
Zjn_sc00007.1.g00170.1.sm.mkhc Zjn_sc00020.1.g03000.1.sm.mkhc Zjn_sc00043.1.g01370.1.am.mkhc Zjn_sc00012.1.g06230.1.sm.mkhc Zjn_sc00068.1.g01730.1.am.mk Zjn_sc00049.1.g00440.1.am.mkhc Zjn_sc00093.1.g00080.1.am.mk Zjn_sc00011.1.g03000.1.sm.mk Zjn_sc00078.1.g03390.1.am.mkhc

Protein homeostasis > proteolysis > protease inhibitor activities (36):
Zjn_sc00002.1.g10710.1.am.mk, Zjn_sc00004.1.g05010.1.am.mk, Zjn_sc00005.1.g07130.1.am.mk, Zjn_sc00005.1.g07140.1.am.mk, Zjn_sc00005.1.g09530.1.am.mk, Zjn_sc00009.1.g02970.1.am.mk, Zjn_sc00009.1.g06720.1.am.mk, Zjn_sc00009.1.g06740.1.am.mk, Zjn_sc00009.1.g09260.1.sm.mkhc, Zjn_sc00009.1.g10840.1.am.mk, Zjn_sc00012.1.g04050.1.sm.mkhc, Zjn_sc00014.1.g08870.1.sm.mk, Zjn_sc00016.1.g03310.1.am.mk, Zjn_sc00016.1.g03340.1.sm.mk, Zjn_sc00019.1.g01970.1.sm.mkhc, Zjn_sc00025.1.g01600.1.sm.mkhc, Zjn_sc00026.1.g02690.1.sm.mkhc, Zjn_sc00028.1.g00710.1.am.mk, Zjn_sc00031.1.g04560.1.am.mk, Zjn_sc00035.1.g00620.1.sm.mk, Zjn_sc00040.1.g00900.1.sm.mk, Zjn_sc00040.1.g00910.1.am.mk, Zjn_sc00040.1.g05170.1.sm.mkhc, Zjn_sc00043.1.g02440.1.am.mk, Zjn_sc00043.1.g02640.1.am.mkhc,
Zjn_sc00046.1.g00140.1.sm.mkhc, Zjn_sc00080.1.g00590.1.am.mk, Zjn_sc00086.1.g01470.1.am.mk, Zjn_sc00086.1.g01480.1.am.mk, Zjn_sc00097.1.g00050.1.am.mk, Zjn_sc00115.1.g00430.1.am.mk, Zjn_sc00152.1.g00920.1.am.mk, Zjn_sc00152.1.g00940.1.sm.mk, Zjn_sc00152.1.g00960.1.am.mk, Zjn_sc00157.1.g00240.1.sm.mk, Zjn_sc02132.1.g00020.1.am.mk

Identifier: 19.4
Parent bin: Protein homeostasis
Child terms with annotated genes: Protein homeostasis > proteolysis > cysteine-type peptidase activities (39); Protein homeostasis > proteolysis > serine-type peptidase activities (119); Protein homeostasis > proteolysis > aspartic-type peptidase activities (5); Protein homeostasis > proteolysis > threonine-type peptidase activities (4); Protein homeostasis > proteolysis > metallopeptidase activities (59); Protein homeostasis > proteolysis > protease inhibitor activities (36)
